2-deoxy-D-ribose 1-phosphate degradation in Algoriphagus lacus

Class: Carbohydrate degradation. Proteins placed by automatic annotation (unreviewed entries).

Sub-pathway: D-glyceraldehyde 3-phosphate and acetaldehyde from 2-deoxy-alpha-D-ribose 1-phosphate
Step 2 of 2: deoxyribose-phosphate aldolase (EC 4.1.2.4). Genes: deoC (D0X99_00170, A0A418PVN4)
  2-deoxy-D-ribose 5-phosphate = D-glyceraldehyde 3-phosphate + acetaldehyde [RHEA:12821]
